Tetrahydrofolate biosynthesis in Teichococcus rhizosphaerae

Class: Cofactor biosynthesis. Proteins placed by automatic annotation (unreviewed entries).

Sub-pathway: 7,8-dihydrofolate from 2-amino-4-hydroxy-6-hydroxymethyl-7,8-dihydropteridine diphosphate and 4-aminobenzoate
Step 2 of 2: tetrahydrofolate synthase (EC 6.3.2.17). Genes: CR162_16570 (A0A2C6Z5X0)
  (6S)-5,6,7,8-tetrahydrofolyl-(gamma-L-Glu)(n) + L-glutamate + ATP = (6S)-5,6,7,8-tetrahydrofolyl-(gamma-L-Glu)(n+1) + ADP + phosphate + H(+) [RHEA:10580]

Not placed at a step:
Other members. Genes: folK (CR162_00260, A0A2C7AHY2)
